Organism: Brassica napus

Inferred computationally, by protein orthology, from the curated rice pathway; names of forms and residue numbers follow that pathway's proteins.

Steps (the source gives no order):

Reaction 1: Lipoxygenase
Equation: LINA + O2 → 13-HPOD
Takes place in: cytosol
Where:
  LINA = linoleic acid
  13-HPOD = 13(S)-HPODE

Reaction 2: O2+linolenate->13-HPOT
Equation: ALA + O2 → 13-HPOT
Takes place in: cytosol
Catalysed by: Linoleate 13S-lipoxygenase., linoleate 13S-lipoxygenase activity (EC 1.13.11.12)
Where:
  ALA = alpha-linolenic acid
  13-HPOT = (9Z,11E,13S,15Z)-13-hydroperoxyoctadeca-9,11,15-trienoic acid
  Linoleate 13S-lipoxygenase. = any of Homologues of lipoxygenase protein (LOC_OS03G08220.1), Homologues of lipoxygenase (LOC_OS02G10120.1), Homologues of lipoxygenase (LOC_OS08G39850.1), Homologues of lipozygenase protein (LOC_OS12G37350.1), Homologues of lipoxygenase 2.1 (LOC_OS12G37260.1)
  Homologues of lipoxygenase protein (LOC_OS03G08220.1) = any of LOC106430278, LOC106358574, GSBRNA2T00093927001, GSBRNA2T00137200001, LOC125578565, LOC106387621
  Homologues of lipoxygenase (LOC_OS02G10120.1) = any of GSBRNA2T00124394001, LOC106383072, GSBRNA2T00030463001, GSBRNA2T00030462001, GSBRNA2T00090867001, GSBRNA2T00117902001, GSBRNA2T00034534001, LOC106353334, GSBRNA2T00124397001, LOC106361173
  Homologues of lipoxygenase (LOC_OS08G39850.1) = any of GSBRNA2T00124394001, LOC106383072, GSBRNA2T00030463001, GSBRNA2T00030462001, GSBRNA2T00090867001, GSBRNA2T00117902001, GSBRNA2T00034534001, LOC106353334, LOC106361173
  Homologues of lipozygenase protein (LOC_OS12G37350.1) = any of GSBRNA2T00030462001, GSBRNA2T00007911001, GSBRNA2T00007910001
  Homologues of lipoxygenase 2.1 (LOC_OS12G37260.1) = any of GSBRNA2T00124394001, LOC106383072, GSBRNA2T00030463001, GSBRNA2T00030462001, GSBRNA2T00090867001, GSBRNA2T00117902001, LOC106353334, LOC106361173
Follows, from another pathway: a phosphatidylcholine+H2O->a 1-acyl-2-lyso-glycerophosphocholine+linolenate

Participating genes (18): GSBRNA2T00007910001, GSBRNA2T00007911001, GSBRNA2T00030462001, GSBRNA2T00030463001, GSBRNA2T00034534001, GSBRNA2T00090867001, GSBRNA2T00093927001, GSBRNA2T00117902001, GSBRNA2T00124394001, GSBRNA2T00124397001, GSBRNA2T00137200001, LOC106353334, LOC106358574, LOC106361173, LOC106383072, LOC106387621, LOC106430278, LOC125578565

These steps make up the pathway: 13-LOX and 13-HPL pathway
Plant Reactome R-BNA-1119618; GO: lipoxygenase pathway (GO:0019372)

Part of: Secondary metabolism